Organism: Streptomyces klenkii. Proteins placed by automatic annotation (unreviewed entries).

Member: aconitate hydratase (EC 4.2.1.3). Genes: acnA (D7231_14680, A0A3B0BK68)
  citrate = D-threo-isocitrate [RHEA:10336]
Member: methylisocitrate lyase (EC 4.1.3.30). Genes: prpB (D7231_23965, A0A3B0B4H1)
  (2S,3R)-3-hydroxybutane-1,2,3-tricarboxylate = pyruvate + succinate [RHEA:16809]

Pathway: propanoate degradation (organic acid metabolism) in Streptomyces klenkii.
